AGORA2 Lactobacillus animalis ERR2221125: Exchange/demand reaction
Organism: Lactobacillus animalis ERR2221125
137 reactions and 108 genes.
Reactions are grouped by the subsystem they have in other AGORA2 strains.

- ATP + H2O -> ADP + H+ + phosphate in the cytoplasm. Demand for ATP, Cytosolic, no gene assigned.
- -> DNA replication in the cytoplasm. DNA replication, encoded by ERR2221125.contigs.RAST.CDS.714 and ERR2221125.contigs.RAST.CDS.1434 and unknown gene and ERR2221125.contigs.RAST.CDS.265 and ERR2221125.contigs.RAST.CDS.262 and (ERR2221125.contigs.RAST.CDS.1362 or ERR2221125.contigs.RAST.CDS.2200) and unknown genes and ERR2221125.contigs.RAST.CDS.258 and ERR2221125.contigs.RAST.CDS.697 and ERR2221125.contigs.RAST.CDS.800 and ERR2221125.contigs.RAST.CDS.1347 and ERR2221125.contigs.RAST.CDS.843 and ERR2221125.contigs.RAST.CDS.261 and ERR2221125.contigs.RAST.CDS.1388 and ERR2221125.contigs.RAST.CDS.1765 and ERR2221125.contigs.RAST.CDS.1355 and ERR2221125.contigs.RAST.CDS.1433 and ERR2221125.contigs.RAST.CDS.1618 and ERR2221125.contigs.RAST.CDS.799 and ERR2221125.contigs.RAST.CDS.1766 and (ERR2221125.contigs.RAST.CDS.1891 or ERR2221125.contigs.RAST.CDS.1897) and ERR2221125.contigs.RAST.CDS.257.
- -> Protein biosynthesis in the cytoplasm. Protein biosynthesis, encoded by ERR2221125.contigs.RAST.CDS.1920 and ERR2221125.contigs.RAST.CDS.1933 and ERR2221125.contigs.RAST.CDS.810 and ERR2221125.contigs.RAST.CDS.599 and ERR2221125.contigs.RAST.CDS.1049 and ERR2221125.contigs.RAST.CDS.705 and ERR2221125.contigs.RAST.CDS.1942 and ERR2221125.contigs.RAST.CDS.1713 and unknown gene and ERR2221125.contigs.RAST.CDS.811 and ERR2221125.contigs.RAST.CDS.1204 and ERR2221125.contigs.RAST.CDS.842 and ERR2221125.contigs.RAST.CDS.388 and ERR2221125.contigs.RAST.CDS.256 and (ERR2221125.contigs.RAST.CDS.1704 or ERR2221125.contigs.RAST.CDS.134) and ERR2221125.contigs.RAST.CDS.1111 and unknown gene and ERR2221125.contigs.RAST.CDS.1678 and ERR2221125.contigs.RAST.CDS.1015 and ERR2221125.contigs.RAST.CDS.2020 and ERR2221125.contigs.RAST.CDS.1943 and ERR2221125.contigs.RAST.CDS.713 and ERR2221125.contigs.RAST.CDS.1928 and ERR2221125.contigs.RAST.CDS.395 and ERR2221125.contigs.RAST.CDS.509 and ERR2221125.contigs.RAST.CDS.1648 and ERR2221125.contigs.RAST.CDS.1176 and ERR2221125.contigs.RAST.CDS.264 and ERR2221125.contigs.RAST.CDS.1921 and ERR2221125.contigs.RAST.CDS.1927 and ERR2221125.contigs.RAST.CDS.2192 and unknown gene and ERR2221125.contigs.RAST.CDS.796 and ERR2221125.contigs.RAST.CDS.1923 and ERR2221125.contigs.RAST.CDS.1353 and ERR2221125.contigs.RAST.CDS.1427 and ERR2221125.contigs.RAST.CDS.1935 and ERR2221125.contigs.RAST.CDS.1936 and ERR2221125.contigs.RAST.CDS.1931 and ERR2221125.contigs.RAST.CDS.1926 and ERR2221125.contigs.RAST.CDS.647 and ERR2221125.contigs.RAST.CDS.653 and ERR2221125.contigs.RAST.CDS.1617 and ERR2221125.contigs.RAST.CDS.1925 and ERR2221125.contigs.RAST.CDS.2190 and ERR2221125.contigs.RAST.CDS.795 and ERR2221125.contigs.RAST.CDS.266 and ERR2221125.contigs.RAST.CDS.598 and ERR2221125.contigs.RAST.CDS.1686 and ERR2221125.contigs.RAST.CDS.797 and ERR2221125.contigs.RAST.CDS.1937 and ERR2221125.contigs.RAST.CDS.1122 and ERR2221125.contigs.RAST.CDS.1938 and ERR2221125.contigs.RAST.CDS.1922 and ERR2221125.contigs.RAST.CDS.693 and ERR2221125.contigs.RAST.CDS.1788 and ERR2221125.contigs.RAST.CDS.1354 and ERR2221125.contigs.RAST.CDS.1929 and ERR2221125.contigs.RAST.CDS.1319 and ERR2221125.contigs.RAST.CDS.1709 and ERR2221125.contigs.RAST.CDS.1525 and ERR2221125.contigs.RAST.CDS.1121 and ERR2221125.contigs.RAST.CDS.1616 and ERR2221125.contigs.RAST.CDS.1712 and ERR2221125.contigs.RAST.CDS.1924 and ERR2221125.contigs.RAST.CDS.1919 and ERR2221125.contigs.RAST.CDS.1930 and ERR2221125.contigs.RAST.CDS.648 and ERR2221125.contigs.RAST.CDS.606 and ERR2221125.contigs.RAST.CDS.1 and ERR2221125.contigs.RAST.CDS.688 and ERR2221125.contigs.RAST.CDS.396 and ERR2221125.contigs.RAST.CDS.1932 and ERR2221125.contigs.RAST.CDS.1524 and ERR2221125.contigs.RAST.CDS.1934 and ERR2221125.contigs.RAST.CDS.813 and ERR2221125.contigs.RAST.CDS.1205.
- -> RNA transcription in the cytoplasm. RNA transcription, encoded by ERR2221125.contigs.RAST.CDS.209 and unknown gene and ERR2221125.contigs.RAST.CDS.1554 and ERR2221125.contigs.RAST.CDS.1555 and ERR2221125.contigs.RAST.CDS.1446 and ERR2221125.contigs.RAST.CDS.812 and ERR2221125.contigs.RAST.CDS.1356 and ERR2221125.contigs.RAST.CDS.698 and ERR2221125.contigs.RAST.CDS.210 and unknown gene and ERR2221125.contigs.RAST.CDS.255 and ERR2221125.contigs.RAST.CDS.1375 and ERR2221125.contigs.RAST.CDS.690.
Boundary reactions, cytoplasm, leaves the system: 4-Hydroxy-benzyl alcohol; 5-deoxyribose; Hydroquinone; L-homocysteine; teichuronic acid (GlcA + GalNac, 45 repeating unit).
Boundary reactions, cytoplasm, both ways: 4,5-dihydroxy-2,3-pentanedione; Produced biomass; Peptidoglycan polymer (n-1 subunits).
Boundary reactions, extracellular, both ways: meso-2,6-Diaminoheptanedioate; 4-hydroxybenzoate; L-cysteate(1-); Acetate; Acetaldehyde; N-acetyl-D-glucosamine; D-alanine; L-alanyl-L-aspartate; L-alanyl-L-glutamine; L-alanyl-L-glutamate; L-alanylglycine; L-alanyl-L-histidine; L-alanyl-L-leucine; L-alanyl-L-threonine; L-arabinose; Arbutin; L-arginine; Arsenobetaine; Biotin; butanesulfonate; calcium(2+); Cadmium; cellobiose; L-cysteinylglycine; Chloride; Carbon dioxide; Co2+; crotonobetaine; Cu2+; Dextrin; Diacetyl; 2-deoxy-D-ribose; ethanesulfonate; Ethanol; Fe2+; Fe3+; Folate; Formate; D-Fructose; galactitol; D-Glucosamine; gamma-butyrobetaine; D-glucose; L-glutamine; L-glutamate; Glycine; Glycyl-L-asparagine; Glycyl-L-aspartate; glycine betaine; Glycerol; Gly-Cys; Glycyl-L-glutamine; Glycyl-L-glutamate; Glycylleucine; Glycyl-L-methionine; Glycylphenylalanine; Glycylproline; Glycyl-L-tyrosine; proton; Water; hexanesulfonate; Hg2+; L-histidine; Hypoxanthine; L-isoleucine; Isethionic acid; potassium; D-lactate; L-lactate; L-leucine; L-lysine; Maltose; Maltohexaose; maltotriose; D-Mannose; mannotriose (beta-1,4); Melibiose; D-Methionine; L-methionine; L-methionyl-L-alanine; L-methionine-R-sulfoxide; L-Methionine Sulfoxide; magnesium; Mn2+; D-Mannitol; 3-(n-Morpholino)Propanesulfonic Acid; Menaquinone 7; methanesulfonate; Sodium; Nicotinate; Ammonium; NMN; Nitrite; O2; octadecanoate (n-C18:0); Lead; L-phenylalanine; Protoheme; hydrogenphosphate; (R)-Pantothenate; L-proline; Putrescine; D-ribose; Riboflavin; Salicin; D-glucitol; D-serine; L-serine; Siroheme; sulfate; Spermidine; Succinate; Sucrose; sulfoacetate; Taurine; Thiamin; Trehalose; L-tryptophan; tetradecanoate (n-C14:0); L-tyrosine; uracil; Urea; L-valine; Xanthine; Zinc.

Genes: ERR2221125.contigs.RAST.CDS.714, ERR2221125.contigs.RAST.CDS.1434, ERR2221125.contigs.RAST.CDS.265, ERR2221125.contigs.RAST.CDS.262, ERR2221125.contigs.RAST.CDS.1362, ERR2221125.contigs.RAST.CDS.2200, ERR2221125.contigs.RAST.CDS.258, ERR2221125.contigs.RAST.CDS.697, ERR2221125.contigs.RAST.CDS.800, ERR2221125.contigs.RAST.CDS.1347, ERR2221125.contigs.RAST.CDS.843, ERR2221125.contigs.RAST.CDS.261, ERR2221125.contigs.RAST.CDS.1388, ERR2221125.contigs.RAST.CDS.1765, ERR2221125.contigs.RAST.CDS.1355, ERR2221125.contigs.RAST.CDS.1433, ERR2221125.contigs.RAST.CDS.1618, ERR2221125.contigs.RAST.CDS.799, ERR2221125.contigs.RAST.CDS.1766, ERR2221125.contigs.RAST.CDS.1891, ERR2221125.contigs.RAST.CDS.1897, ERR2221125.contigs.RAST.CDS.257, ERR2221125.contigs.RAST.CDS.1920, ERR2221125.contigs.RAST.CDS.1933, ERR2221125.contigs.RAST.CDS.810, ERR2221125.contigs.RAST.CDS.599, ERR2221125.contigs.RAST.CDS.1049, ERR2221125.contigs.RAST.CDS.705, ERR2221125.contigs.RAST.CDS.1942, ERR2221125.contigs.RAST.CDS.1713, ERR2221125.contigs.RAST.CDS.811, ERR2221125.contigs.RAST.CDS.1204, ERR2221125.contigs.RAST.CDS.842, ERR2221125.contigs.RAST.CDS.388, ERR2221125.contigs.RAST.CDS.256, ERR2221125.contigs.RAST.CDS.1704, ERR2221125.contigs.RAST.CDS.134, ERR2221125.contigs.RAST.CDS.1111, ERR2221125.contigs.RAST.CDS.1678, ERR2221125.contigs.RAST.CDS.1015, ERR2221125.contigs.RAST.CDS.2020, ERR2221125.contigs.RAST.CDS.1943, ERR2221125.contigs.RAST.CDS.713, ERR2221125.contigs.RAST.CDS.1928, ERR2221125.contigs.RAST.CDS.395, ERR2221125.contigs.RAST.CDS.509, ERR2221125.contigs.RAST.CDS.1648, ERR2221125.contigs.RAST.CDS.1176, ERR2221125.contigs.RAST.CDS.264, ERR2221125.contigs.RAST.CDS.1921, ERR2221125.contigs.RAST.CDS.1927, ERR2221125.contigs.RAST.CDS.2192, ERR2221125.contigs.RAST.CDS.796, ERR2221125.contigs.RAST.CDS.1923, ERR2221125.contigs.RAST.CDS.1353, ERR2221125.contigs.RAST.CDS.1427, ERR2221125.contigs.RAST.CDS.1935, ERR2221125.contigs.RAST.CDS.1936, ERR2221125.contigs.RAST.CDS.1931, ERR2221125.contigs.RAST.CDS.1926, ERR2221125.contigs.RAST.CDS.647, ERR2221125.contigs.RAST.CDS.653, ERR2221125.contigs.RAST.CDS.1617, ERR2221125.contigs.RAST.CDS.1925, ERR2221125.contigs.RAST.CDS.2190, ERR2221125.contigs.RAST.CDS.795, ERR2221125.contigs.RAST.CDS.266, ERR2221125.contigs.RAST.CDS.598, ERR2221125.contigs.RAST.CDS.1686, ERR2221125.contigs.RAST.CDS.797, ERR2221125.contigs.RAST.CDS.1937, ERR2221125.contigs.RAST.CDS.1122, ERR2221125.contigs.RAST.CDS.1938, ERR2221125.contigs.RAST.CDS.1922, ERR2221125.contigs.RAST.CDS.693, ERR2221125.contigs.RAST.CDS.1788, ERR2221125.contigs.RAST.CDS.1354, ERR2221125.contigs.RAST.CDS.1929, ERR2221125.contigs.RAST.CDS.1319, ERR2221125.contigs.RAST.CDS.1709, ERR2221125.contigs.RAST.CDS.1525, ERR2221125.contigs.RAST.CDS.1121, ERR2221125.contigs.RAST.CDS.1616, ERR2221125.contigs.RAST.CDS.1712, ERR2221125.contigs.RAST.CDS.1924, ERR2221125.contigs.RAST.CDS.1919, ERR2221125.contigs.RAST.CDS.1930, ERR2221125.contigs.RAST.CDS.648, ERR2221125.contigs.RAST.CDS.606, ERR2221125.contigs.RAST.CDS.1, ERR2221125.contigs.RAST.CDS.688, ERR2221125.contigs.RAST.CDS.396, ERR2221125.contigs.RAST.CDS.1932, ERR2221125.contigs.RAST.CDS.1524, ERR2221125.contigs.RAST.CDS.1934, ERR2221125.contigs.RAST.CDS.813, ERR2221125.contigs.RAST.CDS.1205, ERR2221125.contigs.RAST.CDS.209, ERR2221125.contigs.RAST.CDS.1554, ERR2221125.contigs.RAST.CDS.1555, ERR2221125.contigs.RAST.CDS.1446, ERR2221125.contigs.RAST.CDS.812, ERR2221125.contigs.RAST.CDS.1356, ERR2221125.contigs.RAST.CDS.698, ERR2221125.contigs.RAST.CDS.210, ERR2221125.contigs.RAST.CDS.255, ERR2221125.contigs.RAST.CDS.1375, ERR2221125.contigs.RAST.CDS.690